Hexose metabolism in Pseudomonas indica

Class: Carbohydrate metabolism. Proteins placed by automatic annotation (unreviewed entries).

Member: aldose 1-epimerase (EC 5.1.3.3). Genes: SAMN05216186_10630 (A0A1G9ASH9)
  alpha-D-glucose = beta-D-glucose [RHEA:10264]
